Galactose metabolism - Candidatus Peribacter riflensis
KEGG pathway prf00052
Organism: Candidatus Peribacter riflensis (Prokaryotes > Bacteria > Bacteria incertae sedis > Peribacter)
Derived from the reference map by orthology, which does not show that the pathway is active here.
Only part of this genome's gene assignments is listed here.
Class: Metabolism > Carbohydrate metabolism

[Reactions]
* alpha-D-Glucose <=> alpha-D-Glucose 6-phosphate. ATP + alpha-D-Glucose <=> ADP + alpha-D-Glucose 6-phosphate (R01786, EC 2.7.1.2). Catalysed by glucokinase: PeribacterA2_0523.
* D-Glucose 1-phosphate <=> UDP-glucose. UTP + D-Glucose 1-phosphate <=> Diphosphate + UDP-glucose (R00289, EC 2.7.7.9). Catalysed by UTP--glucose-1-phosphate uridylyltransferase: PeribacterA2_1075.
* D-Glucose 1-phosphate <=> alpha-D-Glucose 6-phosphate (R00959, EC 5.4.2.2). Catalysed by phosphomannomutase / phosphoglucomutase: PeribacterA2_0224.
